EMBL GEMs Gordonia amarae NBRC 15530: Vitamins and Cofactor Biosynthesis
Organism: Gordonia amarae NBRC 15530
6 reactions and 4 genes.
The model file names no subsystems; reactions are grouped by the subsystem or pathway that their identifiers have in BiGG, VMH, KEGG or MetaCyc, so a group may be only a fragment of its pathway.

1. Acyl Carrier Protein Synthase (ACPS), EC 3.6.1.-
   CoA + H2O -> 2 H+ + Pantetheine 4'-phosphate + Adenosine 3',5'-bisphosphate  (cytosol)
   Genes: WP_050942631.1

2. Hydroxymethylpyrimidine kinase (CTP) (HMPK2)
   4-Amino-5-hydroxymethyl-2-methylpyrimidine + CTP -> 4-Amino-2-methyl-5-phosphomethylpyrimidine + CDP + H+  (cytosol)
   Genes: WP_040515829.1

3. Hydroxymethylpyrimidine kinase (UTP) (HMPK3)
   4-Amino-5-hydroxymethyl-2-methylpyrimidine + UTP -> 4-Amino-2-methyl-5-phosphomethylpyrimidine + H+ + UDP  (cytosol)
   Genes: WP_040515829.1

4. Hydroxymethylpyrimidine kinase (GTP) (HMPK4)
   4-Amino-5-hydroxymethyl-2-methylpyrimidine + GTP -> 4-Amino-2-methyl-5-phosphomethylpyrimidine + GDP + H+  (cytosol)
   Genes: WP_040515829.1

5. 2C-methyl-D-erythritol 2,4 cyclodiphosphate dehydratase (MECDPDH4)
   2-C-methyl-D-erythritol 2,4-cyclodiphosphate + H+ + Ferredoxin (reduced form 4:2) -> 1-hydroxy-2-methyl-2-(E)-butenyl 4-diphosphate + H2O + Ferredoxin (oxidized form 4:2)  (cytosol)
   Genes: WP_005191478.1

6. Phosphopantothenate-cysteine ligase (PPNCL), EC 6.3.2.5
   D-4'-Phosphopantothenate + CTP + L-Cysteine -> N-((R)-4-Phosphopantothenoyl)-L-cysteine + CDP + H+ + Phosphate  (cytosol)
   Genes: WP_005181253.1

Genes: WP_050942631.1, WP_040515829.1, WP_005191478.1, WP_005181253.1